Lateral root development

Organism: Phaseolus vulgaris
Source: Plant Reactome R-PVU-9030693; GO: lateral root development (GO:0048527)

Inferred computationally, by protein orthology, from the curated rice pathway; names of forms and residue numbers follow that pathway's proteins.

Parent pathway: Root structure development
Contains the pathways:
- Lateral root initiation (followed by: Lateral root emergence)
- Lateral root emergence

Genes (sub-pathways included) (9): IAA16, LOC137807302, LOC137808726, LOC137814261, LOC137814698, LOC137829644, LOC137829778, LOC137832547, ROC7